L-phenylalanine biosynthesis in Candidatus Filomicrobium marinum

Class: Amino-acid biosynthesis. Proteins placed by automatic annotation (unreviewed entries).

Sub-pathway: phenylpyruvate from prephenate
Step 1 of 1: prephenate dehydratase (EC 4.2.1.51). Genes: YBN1229_v1_1939 (A0A0D6JF57)
  prephenate + H(+) = 3-phenylpyruvate + CO2 + H2O [RHEA:21648]
